Pathway: Tyrosine metabolism - Deinococcus sonorensis
KEGG pathway dsc00350
Organism: Deinococcus sonorensis (Prokaryotes > Bacteria > Deinococcota > Deinococcus)
Genes are placed on KEGG's reference pathway by orthology. The organism may not use every step.
Only part of this genome's gene assignments is listed here.
Class: Metabolism > Amino acid metabolism

Reactions:
  L-Tyrosine <=> 3-(4-Hydroxyphenyl)pyruvate. L-Tyrosine + 2-Oxoglutarate <=> 3-(4-Hydroxyphenyl)pyruvate + L-Glutamate (R00734, EC 2.6.1.9). Catalysed by histidinol-phosphate aminotransferase: ABOD76_14605.
  Succinate semialdehyde => Succinate. Succinate semialdehyde + NAD+ + H2O <=> Succinate + NADH + H+ (R00713, EC 1.2.1.16). Catalysed by succinate-semialdehyde dehydrogenase / glutarate-semialdehyde dehydrogenase: ABOD76_09850.
  Succinate semialdehyde => Succinate. Succinate semialdehyde + NADP+ + H2O <=> Succinate + NADPH + H+ (R00714, EC 1.2.1.16, 1.2.1.79). Catalysed by succinate-semialdehyde dehydrogenase / glutarate-semialdehyde dehydrogenase: ABOD76_09850.
  3,4-Dihydroxyphenylethyleneglycol <=> 3,4-Dihydroxymandelaldehyde. 3,4-Dihydroxyphenylethyleneglycol + NAD+ <=> 3,4-Dihydroxymandelaldehyde + NADH + H+ (R04880, EC 1.1.1.1). Catalysed by alcohol dehydrogenase: ABOD76_02000.
